# Trim44
Organism: Mus musculus (translated from human by orthology)
Evidence: text mining, prediction, high-throughput screens or automatic expansion of pathway diagrams; not curated as such by hand
Identifier: A2AGP1

Text-mined or predicted regulation:
- Transcription factors without a cited paper, each regulates transcription of Trim44: Cebpa, Ctcf, E2f4, Egr1, Esr1, Ets1, Fos, Gata2, Gata3, Hnf4a, Prdm14, Tfap2c, Znf263 [PAZAR, DoRothEA confidence D]; E2f6, Foxa2, Prdm1 [ENCODE-proximal]; Foxa1 [ENCODE-proximal, PAZAR, DoRothEA confidence D]; Myc [RegNetwork, TRED, DoRothEA confidence D]; Spi1 [HOCOMOCO, PAZAR, DoRothEA confidence C]; Stat1 [ARACNe-GTEx, PAZAR, DoRothEA confidence D]